One subsystem of EMBL GEMs Vibrio toranzoniae CECT 7225, a genome-scale metabolic model of Vibrio toranzoniae CECT 7225: 11 reactions and 14 genes.
The model file names no subsystems; reactions are grouped by the subsystem or pathway that their identifiers have in BiGG, VMH, KEGG or MetaCyc, so a group may be only a fragment of its pathway.

1. Acetate kinase, EC 2.7.2.15
   Acetate + ATP <=> Acetyl phosphate + ADP  (cytosol)
   Genes: OCU50_RS04530 or purT or OCU50_RS19850

2. Phosphotransacetylase, EC 2.3.1.8
   Acetyl-CoA + Phosphate <=> Acetyl phosphate + CoA  (cytosol)
   Genes: pta or pta

3. Acetyl-CoA synthetase, EC 6.2.1.1
   Acetate + ATP + CoA => Acetyl-CoA + AMP + Diphosphate  (cytosol)
   Genes: acs or OCU50_RS18245

4. Acetaldehyde dehydrogenase (acetylating), EC 1.2.1.10
   Acetaldehyde + CoA + NAD+ <=> Acetyl-CoA + H+ + NADH  (cytosol)
   Genes: adhE

5. Acetaldehyde dehydrogenase
   Acetyl-CoA + 2 H+ + 2 NADH => CoA + Ethanol + 2 NAD+  (cytosol)
   Genes: adhE

6. Alcohol dehydrogenase (ethanol), EC 1.1.1.71
   Ethanol + NAD+ <=> Acetaldehyde + H+ + NADH  (cytosol)
   Genes: adhE or acuI or OCU50_RS17415

7. Aldose reductase (acetol)
   Acetol + H+ + NADPH => (S)-Propane-1,2-diol + NADP+  (cytosol)

8. D-Lactaldehyde NAD+ oxidoreductase (glutathione-formylating)
   Reduced glutathione + D-Lactaldehyde + NAD+ <=> H+ + (R)-S-Lactoylglutathione + NADH  (cytosol)
   Genes: OCU50_RS17415

9. D-lactate dehydrogenase, EC 1.1.1.28
   D-Lactate + NAD+ <=> H+ + NADH + Pyruvate  (cytosol)
   Genes: OCU50_RS18950

10. Pyruvate formate lyase, EC 2.3.1.54
   CoA + Pyruvate => Acetyl-CoA + Formate  (cytosol)
   Genes: pflB or (grcA and pflA) or (pflB and pflA) or (grcA and pflB and pflA)

11. Oxaloacetate decarboxylase, EC 4.1.1.3
   H+ + Oxaloacetate => CO2 + Pyruvate  (cytosol)
   Genes: OCU50_RS18545

Subsystem: Pyruvate metabolism